Organism: Oryza meyeriana var. granulata. Proteins placed by automatic annotation (unreviewed entries).

Other members. Genes: E2562_019439 (A0A6G1DKB7)

Pathway: sucrose metabolism (glycan biosynthesis) in Oryza meyeriana var. granulata.
